MapMan bin: Redox homeostasis > glutathione-based redox regulation > glutathione S-transferase activities > class tau glutathione S-transferase
Species: Lotus japonicus
Database: MapMan bin assignment (MapMan store resource 543)
Identifier: 10.3.3.3
Parent bin: Redox homeostasis > glutathione-based redox regulation > glutathione S-transferase activities

Genes assigned to this bin (34):
- lotjagi6g1v0170000
- lotjagi3g1v0298800
- lotjagi4g1v0380200
- lotjagi1g1v0341900
- lotjagi3g1v0144400
- lotjagi1g1v0139500
- lotjagi1g1v0576900
- lotjagi3g1v0143800
- lotjagi5g1v0258500
- lotjagi2g1v0310600
- lotjagi1g1v0577100
- lotjagi3g1v0144800
- lotjagi2g1v0199900
- lotjagi5g1v0258600
- lotjagi1g1v0100000
- lotjagi5g1v0258000_lc
- lotjagi5g1v0258300
- lotjagi5g1v0354200
- lotjagi1g1v0408100
- lotjagi1g1v0576700
- lotjagi3g1v0144100
- lotjagi3g1v0221700
- lotjagi4g1v0178400_lc
- lotjagi3g1v0144600
- lotjagi1g1v0342000
- lotjagi5g1v0258400
- lotjagi3g1v0143900
- lotjagi6g1v0043900
- lotjagi4g1v0316900
- lotjagi1g1v0577000
- lotjagi3g1v0144300
- lotjagi3g1v0221800
- lotjagi4g1v0380400
- lotjagi1g1v0576800
